TRNA-queuosine biosynthesis in Macrococcus hajekii

Class: tRNA modification. Proteins placed by automatic annotation (unreviewed entries).

Member: preQ1 synthase (EC 1.7.1.13). Genes: queF (ERX37_08360, A0A4R6BJ25)
  7-aminomethyl-7-carbaguanine + 2 NADP(+) = 7-cyano-7-carbaguanine + 2 NADPH + 3 H(+) [RHEA:13409]
Member: tRNA-guanosine(34) preQ1 transglycosylase (EC 2.4.2.29). Genes: tgt (ERX37_01645, A0A4R6BM77)
  7-aminomethyl-7-carbaguanine + guanosine(34) in tRNA = 7-aminomethyl-7-carbaguanosine(34) in tRNA + guanine [RHEA:24104]
Member: S-adenosylmethionine:tRNA ribosyltransferase-isomerase (EC 2.4.99.17). Genes: queA (ERX37_01640, A0A4R6BMC8)
  7-aminomethyl-7-carbaguanosine(34) in tRNA + S-adenosyl-L-methionine = epoxyqueuosine(34) in tRNA + adenine + L-methionine + 2 H(+) [RHEA:32155]
